Hypericibacter-adhaerens (paromita98/RECONSTRUCTION-OF-GENOME-SCALE-METABOLIC-MODEL): CDP-diacylglycerol biosynthesis III
Organism: Hypericibacter adhaerens
34 reactions and 1 gene.

1. sn-Glycerol-3-phosphate:NAD+ 2-oxidoreductase, EC 1.1.1.94
   H+ + NADH + Glycerone-phosphate => NAD + Glycerol-3-phosphate  (cytosol)
   Genes: NZ_CP042582_1_5741776_5740808
   KEGG R00842; MetaNetX MNXR99876

2. sn-Glycerol-3-phosphate:NADP+ 2-oxidoreductase, EC 1.1.1.94
   H+ + NADPH + Glycerone-phosphate => NADP + Glycerol-3-phosphate  (cytosol)
   Genes: NZ_CP042582_1_5741776_5740808
   KEGG R00844; MetaNetX MNXR99877

3. Acyl-CoA:2-acyl-sn-glycerol-3-phosphate O-acyltransferase, EC 2.3.1.51
   Acyl-CoA + 2-Acyl-sn-glycerol 3-phosphate => H+ + CoA + 1,2-diacyl-sn-glycerol 3-phosphate  (cytosol)
   KEGG R02242; MetaNetX MNXR107401

4. CTP:phosphatidate cytidyltransferase, EC 2.7.7.41
   CTP + 1,2-diacyl-sn-glycerol 3-phosphate <=> PPi + H+ + CDP-diacylglycerol  (cytosol)
   KEGG R01799; MetaNetX MNXR107177

5. 1-tetradecanoyl-sn-glycerol 3-phosphate O-acyltransferase (n-C12:0), EC 2.3.1.51
   H+ + Dodecanoyl-ACP + 1-dodecanoyl-sn-glycerol 3-phosphate => ACP + 1,2-didodecanoyl-sn-glycerol 3-phosphate  (cytosol)

6. 1-tetradecanoyl-sn-glycerol 3-phosphate O-acyltransferase (n-C14:0), EC 2.3.1.51
   H+ + Myristoyl-ACP + 1-tetradecanoyl-sn-glycerol 3-phosphate <=> ACP + 1,2-ditetradecanoyl-sn-glycerol 3-phosphate  (cytosol)
   MetaNetX MNXR120588

7. CDP-diacylglycerol synthetase (n-C14:0), EC 2.7.7.41
   CTP + 1,2-ditetradecanoyl-sn-glycerol 3-phosphate => PPi + H+ + CDP-1,2-ditetradecanoylglycerol  (cytosol)

8. CDP-diacylglycerol synthetase (n-C12:0), EC 2.7.7.41
   CTP + 1,2-didodecanoyl-sn-glycerol 3-phosphate => PPi + H+ + CDP-1,2-didodecanoylglycerol  (cytosol)

9. 1-tetradec-7-enoyl-sn-glycerol 3-phosphate O-acyltransferase (n-C14:1), EC 2.3.1.51
   Tetradecenoyl-ACP + 1-tetradec-7-enoyl-sn-glycerol 3-phosphate => ACP + 1,2-ditetradec-7-enoyl-sn-glycerol 3-phosphate  (cytosol)

10. CDP-diacylglycerol synthetase (n-C14:1), EC 2.7.7.41
   CTP + 1,2-ditetradec-7-enoyl-sn-glycerol 3-phosphate => PPi + H+ + CDP-1,2-ditetradec-7-enoylglycerol  (cytosol)

11. 1-hexadecanoyl-sn-glycerol 3-phosphate O-acyltransferase (n-C16:0), EC 2.3.1.51
   Palmitoyl-ACP + 1-hexadecanoyl-sn-glycerol 3-phosphate => ACP + 1,2-dihexadecanoyl-sn-glycerol 3-phosphate  (cytosol)

12. CDP-diacylglycerol synthetase (n-C16:0), EC 2.7.7.41
   CTP + 1,2-dihexadecanoyl-sn-glycerol 3-phosphate => PPi + H+ + CDP-1,2-dihexadecanoylglycerol  (cytosol)

13. 1-hexadec-7-enoyl-sn-glycerol 3-phosphate O-acyltransferase (n-C16:1), EC 2.3.1.51
   Hexadecenoyl-ACP + 1-hexadec-9-enoyl-sn-glycerol 3-phosphate => ACP + 1,2-dihexadec-9-enoyl-sn-glycerol 3-phosphate  (cytosol)

14. CDP-diacylglycerol synthetase (n-C16:1), EC 2.7.7.41
   CTP + 1,2-dihexadec-9-enoyl-sn-glycerol 3-phosphate => PPi + H+ + CDP-1,2-dihexadec-9-enoylglycerol  (cytosol)

15. 1-octadecanoyl-sn-glycerol 3-phosphate O-acyltransferase (n-C18:0), EC 2.3.1.51
   H+ + Octadecanoyl-ACP + 1-octadecanoyl-sn-glycerol 3-phosphate => ACP + 1,2-dioctadecanoyl-sn-glycerol 3-phosphate  (cytosol)

16. CDP-diacylglycerol synthetase (n-C18:0), EC 2.7.7.41
   CTP + 1,2-dioctadecanoyl-sn-glycerol 3-phosphate => PPi + H+ + CDP-1,2-dioctadecanoylglycerol  (cytosol)

17. 1-octadec-7-enoyl-sn-glycerol 3-phosphate O-acyltransferase (n-C18:1), EC 2.3.1.51
   Octadecenoyl-ACP + 1-octadec-11-enoyl-sn-glycerol 3-phosphate => ACP + 1,2-dioctadec-11-enoyl-sn-glycerol 3-phosphate  (cytosol)

18. CDP-diacylglycerol synthetase (n-C18:1), EC 2.7.7.41
   CTP + 1,2-dioctadec-11-enoyl-sn-glycerol 3-phosphate => PPi + H+ + CDP-1,2-dioctadec-11-enoylglycerol  (cytosol)

19. palmitoyl-1-acylglycerol-3-phosphate O-acyltransferase, EC 2.3.1.51
   Palmitoyl-CoA + 1-hexadecanoyl-sn-glycerol 3-phosphate => CoA + 1,2-dihexadecanoyl-sn-glycerol 3-phosphate  (cytosol)

20. myristoyl-1-acylglycerol-3-phosphate O-acyltransferase, EC 2.3.1.51
   H+ + Myristoyl-CoA + 1-tetradecanoyl-sn-glycerol 3-phosphate => CoA + 1,2-ditetradecanoyl-sn-glycerol 3-phosphate  (cytosol)
   MetaNetX MNXR120587

21. stearoyl-1-acylglycerol-3-phosphate O-acyltransferase, EC 2.3.1.51
   H+ + strcoa + 1-octadecanoyl-sn-glycerol 3-phosphate => CoA + 1,2-dioctadecanoyl-sn-glycerol 3-phosphate  (cytosol)

22. isoheptadecanoyl-1-acylglycerol-3-phosphate O-acyltransferase, EC 2.3.1.51
   fa11coa + 1-isoheptadecanoyl-sn-glycerol 3-phosphate => H+ + CoA + 1,2-diisoheptadecanoyl-sn-glycerol 3-phosphate  (cytosol)

23. isoheptadecanoyl-phosphatidate cytidylyltransferase, EC 2.7.7.41
   CTP + 1,2-diisoheptadecanoyl-sn-glycerol 3-phosphate <=> PPi + H+ + CDP-1,2-diisoheptadecanoylglycerol  (cytosol)

24. anteisoheptadecanoyl-1-acylglycerol-3-phosphate O-acyltransferase, EC 2.3.1.51
   fa12coa + 1-anteisoheptadecanoyl-sn-glycerol 3-phosphate => H+ + CoA + 1,2-dianteisoheptadecanoyl-sn-glycerol 3-phosphate  (cytosol)

25. anteisoheptadecanoyl-phosphatidate cytidylyltransferase, EC 2.7.7.41
   CTP + 1,2-dianteisoheptadecanoyl-sn-glycerol 3-phosphate <=> PPi + H+ + CDP-1,2-dianteisoheptadecanoylglycerol  (cytosol)

26. isotetradecanoyl-1-acylglycerol-3-phosphate O-acyltransferase, EC 2.3.1.51
   fa1coa + 1-isotetradecanoyl-sn-glycerol 3-phosphate => H+ + CoA + 1,2-diisotetradecanoyl-sn-glycerol 3-phosphate  (cytosol)

27. isotetradecanoyl-phosphatidate cytidylyltransferase, EC 2.7.7.41
   CTP + 1,2-diisotetradecanoyl-sn-glycerol 3-phosphate <=> PPi + H+ + CDP-1,2-diisotetradecanoylglycerol  (cytosol)

28. isopentadecanoyl-1-acylglycerol-3-phosphate O-acyltransferase, EC 2.3.1.51
   fa3coa + 1-isopentadecanoyl-sn-glycerol 3-phosphate => H+ + CoA + 1,2-diisopentadecanoyl-sn-glycerol 3-phosphate  (cytosol)

29. isopentadecanoyl-phosphatidate cytidylyltransferase, EC 2.7.7.41
   CTP + 1,2-diisopentadecanoyl-sn-glycerol 3-phosphate <=> PPi + H+ + CDP-1,2-diisopentadecanoylglycerol  (cytosol)

30. anteisopentadecanoyl-1-acylglycerol-3-phosphate O-acyltransferase, EC 2.3.1.51
   fa4coa + 1-anteisopentadecanoyl-sn-glycerol 3-phosphate => H+ + CoA + 1,2-dianteisopentadecanoyl-sn-glycerol 3-phosphate  (cytosol)

31. anteisopentadecanoyl-phosphatidate cytidylyltransferase, EC 2.7.7.41
   CTP + 1,2-dianteisopentadecanoyl-sn-glycerol 3-phosphate <=> PPi + H+ + CDP-1,2-dianteisopentadecanoylglycerol  (cytosol)

32. isohexadecanoyl-1-acylglycerol-3-phosphate O-acyltransferase, EC 2.3.1.51
   fa6coa + 1-isohexadecanoyl-sn-glycerol 3-phosphate => H+ + CoA + 1,2-diisohexadecanoyl-sn-glycerol 3-phosphate  (cytosol)

33. isohexadecanoyl-phosphatidate cytidylyltransferase, EC 2.7.7.41
   CTP + 1,2-diisohexadecanoyl-sn-glycerol 3-phosphate <=> PPi + H+ + CDP-1,2-diisohexadecanoylglycerol  (cytosol)

34. CDP-2-O-(3'-hydroxy)geranyl-3-O-geranyl-sn-glycerol synthase, EC 2.7.7.41
   CTP + 2-O-(3’-hydroxy)geranyl-3-O-geranyl-sn-glycerol => PPi + CDP-2-O-(3’-hydroxy)geranyl-3-O-geranyl-sn-glycerol  (cytosol)